A KEGG organism pathway
Organism: Halobaculum roseum (Prokaryotes > Archaea > Methanobacteriota > Halobaculum)
The steps and any description are KEGG's general ones. This genome's genes are matched to them by orthology.

[Interactions and regulation (reference wiring, genes placed by orthology)]
- K6T36_09420 [cheA] activates K6T36_09205 [cheY]/K6T36_12840 [cheY] and K6T36_09425 [cheB] by phosphorylation.
- K6T36_09425 [cheB] activates and inhibits K6T36_03805 [mcp] group (K6T36_03805 [mcp], K6T36_06290 [mcp], K6T36_09315 [mcp], K6T36_11790 [mcp], K6T36_17515 [mcp]) by demethylation.
- K6T36_03805 [mcp] group activates the complex of K6T36_09430 [cheW] + K6T36_09420 [cheA].
- K6T36_09205 [cheY]/K6T36_12840 [cheY] dissociates from K6T36_09210 [cheC].
- K6T36_09210 [cheC] binds K6T36_09215 [cheD].
- K6T36_09215 [cheD] activates K6T36_03805 [mcp] group.
- K6T36_09415 [cheR] activates and inhibits K6T36_03805 [mcp] group by methylation.

[Genes]
- K6T36_03805: HAMP domain-containing protein [K03406]
- K6T36_06290: HAMP domain-containing protein [K03406]
- K6T36_09315: PAS domain-containing protein [K03406]
- K6T36_11790: methyl-accepting chemotaxis protein [K03406]
- K6T36_17515: hypothetical protein [K03406]
- K6T36_09420: chemotaxis protein CheA [K03407; EC 2.7.13.3]
- K6T36_09430: chemotaxis protein CheW [K03408]
- K6T36_09205: response regulator [K03413]
- K6T36_12840: response regulator [K03413]
- K6T36_09210: chemotaxis protein CheC [K03410]
- K6T36_09425: chemotaxis response regulator protein-glutamate methylesterase [K03412; EC 3.1.1.61, 3.5.1.44]
- K6T36_09215: chemotaxis protein CheD [K03411; EC 3.5.1.44]
- K6T36_09415: protein-glutamate O-methyltransferase CheR [K00575; EC 2.1.1.80]

This pathway is Bacterial chemotaxis - Halobaculum roseum.
KEGG pathway hre02030
Class: Cellular Processes > Cell motility
